One subsystem of EMBL GEMs Thermomicrobium roseum DSM 5159, a genome-scale metabolic model of Thermomicrobium roseum DSM 5159: 3 reactions and 3 genes.
The model file names no subsystems; reactions are grouped by the subsystem or pathway that their identifiers have in BiGG, VMH, KEGG or MetaCyc, so a group may be only a fragment of its pathway.

reaction | equation | compartment | EC | gene rule | PMID
Acyl-CoA dehydrogenase (butanoyl-CoA) | Crotonoyl-CoA + H+ + NADH → Butanoyl-CoA + NAD+ | cytosol | 1.3.99.2 | WP_012641453.1 | -
Acyl-CoA dehydrogenase (hexanoyl-CoA) | H+ + Trans-Hex-2-enoyl-CoA + NADH → Hexanoyl-CoA (n-C6:0CoA) + NAD+ | cytosol | 1.3.1.44 | WP_012641453.1 | -
Fatty acid  CoA ligase  tetradecanoate | ATP + CoA + Tetradecanoate (n-C14:0) → AMP + Diphosphate + Tetradecanoyl-CoA (n-C14:0CoA) | cytosol | - | WP_012642858.1 or WP_012642939.1 | -

Subsystem: Fatty Acid Degradation